# Galactose metabolism - Chloracidobacterium sp. MS 40/45
KEGG pathway chlo00052
Organism: Chloracidobacterium sp. MS 40/45 (Prokaryotes > Bacteria > Acidobacteriota > Chloracidobacterium)
Derived from the reference map by orthology, which does not show that the pathway is active here.
Class: Metabolism > Carbohydrate metabolism

[UDP-Gal biosynthesis, Gal => UDP-Gal (module M00554, complete in this genome)]
1. alpha-D-Galactose => alpha-D-Galactose 1-phosphate. ATP + alpha-D-Galactose <=> ADP + alpha-D-Galactose 1-phosphate (R01092, EC 2.7.1.6). Catalysed by galactokinase: galK (J8C02_14445).
2. alpha-D-Galactose 1-phosphate <=> UDP-alpha-D-galactose. UDP-glucose + alpha-D-Galactose 1-phosphate <=> D-Glucose 1-phosphate + UDP-alpha-D-galactose (R00955, EC 2.7.7.12). Catalysed by UDPglucose--hexose-1-phosphate uridylyltransferase: galT (J8C02_13185).

[Further reactions]
- UDP-alpha-D-galactose <=> UDP-glucose. UDP-glucose <=> UDP-alpha-D-galactose (R00291, EC 5.1.3.2). Catalysed by UDP-glucose 4-epimerase: galE (J8C02_03700), J8C02_05565, J8C02_12405, J8C02_13790, J8C02_14395.
- D-Tagatose 6-phosphate <=> D-Tagatose 1,6-bisphosphate. D-Tagatose 6-phosphate + ATP <=> D-Tagatose 1,6-bisphosphate + ADP (R03236, EC 2.7.1.11). Catalysed by 6-phosphofructokinase 1: J8C02_13280; ATP-dependent phosphofructokinase / diphosphate-dependent phosphofructokinase: J8C02_09295.
- D-Tagatose 6-phosphate <=> D-Tagatose 1,6-bisphosphate. CTP + D-Tagatose 6-phosphate <=> CDP + D-Tagatose 1,6-bisphosphate (R03237, EC 2.7.1.11). Catalysed by 6-phosphofructokinase 1: J8C02_13280.
- D-Tagatose 6-phosphate <=> D-Tagatose 1,6-bisphosphate. UTP + D-Tagatose 6-phosphate <=> UDP + D-Tagatose 1,6-bisphosphate (R03238, EC 2.7.1.11). Catalysed by 6-phosphofructokinase 1: J8C02_13280.
- D-Tagatose 6-phosphate <=> D-Tagatose 1,6-bisphosphate. ITP + D-Tagatose 6-phosphate <=> IDP + D-Tagatose 1,6-bisphosphate (R03239, EC 2.7.1.11). Catalysed by 6-phosphofructokinase 1: J8C02_13280.
- alpha-D-Glucose <=> alpha-D-Glucose 6-phosphate. ATP + alpha-D-Glucose <=> ADP + alpha-D-Glucose 6-phosphate (R01786, EC 2.7.1.2). Catalysed by glucokinase: glk (J8C02_05985).
- alpha-D-Galactosyl-(1->3)-1D-myo-inositol <=> D-Galactose + myo-Inositol. alpha-D-Galactosyl-(1->3)-1D-myo-inositol + H2O <=> myo-Inositol + D-Galactose (R01194, EC 3.2.1.22). Catalysed by alpha-galactosidase: J8C02_12945.
- Raffinose => Sucrose. Raffinose + H2O <=> D-Galactose + Sucrose (R01103, EC 3.2.1.22). Catalysed by alpha-galactosidase: J8C02_12945.
- Melibiose => D-Galactose + D-Glucose. Melibiose + H2O <=> D-Galactose + D-Glucose (R01101, EC 3.2.1.22). Catalysed by alpha-galactosidase: J8C02_12945.
- Stachyose => D-Galactose + Raffinose. Stachyose + H2O <=> Raffinose + D-Galactose (R03634, EC 3.2.1.22). Catalysed by alpha-galactosidase: J8C02_12945.
- D-Gal alpha 1->6D-Gal alpha 1->6D-Glucose => Melibiose + D-Galactose. D-Gal alpha 1->6D-Gal alpha 1->6D-Glucose + H2O <=> D-Galactose + Melibiose (R05549, EC 3.2.1.22). Catalysed by alpha-galactosidase: J8C02_12945.
- D-Glucose 1-phosphate <=> UDP-glucose. UTP + D-Glucose 1-phosphate <=> Diphosphate + UDP-glucose (R00289, EC 2.7.7.9). Catalysed by UTP--glucose-1-phosphate uridylyltransferase: galU (J8C02_04245).
- 3-beta-D-Galactosyl-sn-glycerol <=> Glycerol + D-Galactose. 3-beta-D-Galactosyl-sn-glycerol + H2O <=> D-Galactose + Glycerol (R01104, EC 3.2.1.22). Catalysed by alpha-galactosidase: J8C02_12945.
- Epimelibiose <=> D-Mannose + D-Galactose. Epimelibiose + H2O <=> D-Mannose + D-Galactose (R01329, EC 3.2.1.22). Catalysed by alpha-galactosidase: J8C02_12945.
- Melibiitol <=> D-Sorbitol + D-Galactose. Melibiitol + H2O <=> D-Sorbitol + D-Galactose (R02926, EC 3.2.1.22). Catalysed by alpha-galactosidase: J8C02_12945.

[Modules complete in this genome]
- UDP-Gal biosynthesis, Gal => UDP-Gal (M00554)
